Organism: Oryza brachyantha
Source: PlantRegMap
Method: promoter motif matches that lie in conserved elements or pass the FunTFBS conservation filter

Targets with a functional binding site (FunTFBS) (21):
OB01G15630, OB01G30450, OB02G35760, OB03G21730, OB03G37380, OB03G43690, OB04G16650, OB04G29700, OB05G31020, OB07G21620, OB07G21840, OB07G26000, OB07G32090, OB08G22720, OB08G30440, OB09G17360, OB10G11430, OB10G11900, OB10G13070, OB11G10070, OB12G19210

Targets with a motif in a conserved element (39):
EPlOBRG00000000641 OB01G25330 OB01G31400 OB01G34080 OB01G42310 OB01G44510 OB01G44820 OB01G49000 OB01G51980 OB01G51990 OB02G12810 OB02G32900 OB02G37580 OB02G38810 OB03G25450 OB03G42510 OB03G43500 OB05G13730 OB05G25840 OB05G33580 OB06G16210 OB06G20160 OB06G24190 OB06G26000 OB07G10490
OB07G11600 OB07G23540 OB08G12430 OB08G20030 OB08G28290 OB08G28540 OB08G30230 OB08G30460 OB09G19280 OB09G19290 OB11G12530 OB11G25920 OB12G26380 OB12G26670

Regulon: OB07G25880 targets
